# Kcnq1
Organism: Rattus norvegicus (translated from human by orthology)
Evidence: text mining, prediction, high-throughput screens or automatic expansion of pathway diagrams; not curated as such by hand
Identifier: A0A8I5ZN79

Text-mined or predicted regulation:
- A6IUK8 induces transcription of Kcnq1 [GEREDB; PMID 11891335]
- Sp1 (Transcription factor Sp1) induces transcription of Kcnq1 [ExTRI; PMID 17443681]
- Transcription factors without a cited paper, each regulates transcription of Kcnq1: A0A8I5ZMQ8, A6HC66, A6IHU9, A6KC47, E2f4, Esr1, Ets1, Fos, Foxa1, Gata3, Hnf4a, Mitf, Prdm14 [PAZAR, DoRothEA confidence D]; Egr1, Foxp1, Tfap2c [HOCOMOCO, PAZAR, DoRothEA confidence C]; Spi1 [ARACNe-GTEx, PAZAR, DoRothEA confidence D]; Zbtb7a [ReMap, DoRothEA confidence D]; Zfp263 [PAZAR, ReMap, DoRothEA confidence B]